Protein translocation > nucleus > nucleocytoplasmic transport > nuclear pore complex (NPC) > nuclear basket
Lupinus albus, MapMan bin assignment (PLAZA 5.0)

Identifier: 23.5.1.1.5
Parent bin: Protein translocation > nucleus > nucleocytoplasmic transport > nuclear pore complex (NPC)
Child terms with annotated genes: Protein translocation > nucleus > nucleocytoplasmic transport > nuclear pore complex (NPC) > nuclear basket > nucleoporin (NUP50) (3); Protein translocation > nucleus > nucleocytoplasmic transport > nuclear pore complex (NPC) > nuclear basket > nucleoporin (NUA) (2); Protein translocation > nucleus > nucleocytoplasmic transport > nuclear pore complex (NPC) > nuclear basket > nucleoporin (NUP1/NUP136) (4)

Protein translocation > nucleus > nucleocytoplasmic transport > nuclear pore complex (NPC) > nuclear basket > nucleoporin (NUP50) (3):
Lalb_Chr22g0351201 Lalb_Chr14g0373481 Lalb_Chr24g0395791

Protein translocation > nucleus > nucleocytoplasmic transport > nuclear pore complex (NPC) > nuclear basket > nucleoporin (NUA) (2):
Lalb_Chr01g0015591, Lalb_Chr25g0284181

Protein translocation > nucleus > nucleocytoplasmic transport > nuclear pore complex (NPC) > nuclear basket > nucleoporin (NUP1/NUP136) (4):
Lalb_Chr01g0010681 Lalb_Chr19g0128991 Lalb_Chr21g0312741 Lalb_Chr02g0150891
